Organism: Candidatus Evansia muelleri, genome GCA_000953435.1 (Gammaproteobacteria); 1 of 20 orthologous groups of one pathway present.

- PurA, Adenylosuccinate synthase (COG0104; EC 6.3.4.4): CEM_036 (CDZ16308.1, 427 aa)
  IMP + L-aspartate + GTP = N(6)-(1,2-dicarboxyethyl)-AMP + GDP + phosphate + 2 H(+)
Not found in this genome: PurF (COG0034), PurD (COG0151), PurN (COG0299), PurT (COG0027), PurU (COG0788), PurL1 (COG0046), PurL2 (COG0047), PurS (COG1828), PurM (COG0150), PurK (COG0026), PurE (COG0041), PurC (COG0152), PurB (COG0015), PurH (COG0138), PurP (COG1759), PurO (COG3363), GuaB (COG0516), GuaA1 (COG0518), GuaA2 (COG0519)

Pathway or system: Purine biosynthesis.
